One subsystem of EMBL GEMs Hyphomonas atlantica 22II1 22F38, a genome-scale metabolic model of Hyphomonas atlantica 22II1 22F38: 4 reactions and 6 genes.
The model file names no subsystems; reactions are grouped by the subsystem or pathway that their identifiers have in BiGG, VMH, KEGG or MetaCyc, so a group may be only a fragment of its pathway.

- ATP + L-Glutamate + Ammonium -> ADP + L-Glutamine + H+ + Phosphate in the cytosol. Glutamine synthetase (EC 6.3.1.2), encoded by WP_035555107.1.
- L-Glutamine + H2O -> L-Glutamate + Ammonium in the cytosol. Glutaminase (EC 6.3.5.5), encoded by WP_081806231.1.
- L-Glutamate + H2O + NAD+ -> 2-Oxoglutarate + H+ + NADH + Ammonium in the cytosol. Glutamate dehydrogenase  NAD (EC 1.4.1.4), encoded by WP_035547233.1.
- 2-Oxoglutarate + L-Glutamine + H+ + NADPH -> 2 L-Glutamate + NADP+ in the cytosol. Glutamate synthase (NADPH) (EC 1.4.1.13), encoded by (WP_035549612.1 and WP_035549613.1) or (WP_035549612.1 and WP_081806113.1).

Genes: WP_035555107.1, WP_035547233.1, WP_081806231.1, WP_035549612.1, WP_035549613.1, WP_081806113.1

Subsystem: Glutamate metabolism